3-phenylpropanoate degradation in Kluyvera genomosp. 2

Class: Aromatic compound metabolism. Proteins placed by automatic annotation (unreviewed entries).

Member: 2-oxopent-4-enoate hydratase (EC 4.2.1.80). Genes: mhpD (C8256_18150, A0A2T2XYS1)
  (S)-4-hydroxy-2-oxopentanoate = (2Z)-2-hydroxypenta-2,4-dienoate + H2O [RHEA:22580]
Member: 4-hydroxy-2-oxovalerate aldolase (EC 4.1.3.39). Genes: dmpG (C8256_18140, A0A2T2XYQ1)
  (S)-4-hydroxy-2-oxopentanoate = acetaldehyde + pyruvate [RHEA:22624]
Member: acetaldehyde dehydrogenase (acetylating) (EC 1.2.1.10). Genes: mhpF (C8256_18145, A0A2T2XYQ3)
  acetaldehyde + NAD(+) + CoA = acetyl-CoA + NADH + H(+) [RHEA:23288]
Member: 3-carboxyethylcatechol 2,3-dioxygenase (EC 1.13.11.16). Genes: mhpB (C8256_18160, A0A2T2XYW5)
  3-(2,3-dihydroxyphenyl)propanoate + O2 = (2Z,4E)-2-hydroxy-6-oxonona-2,4-dienedioate + H(+) [RHEA:23840]
  (2E)-3-(2,3-dihydroxyphenyl)prop-2-enoate + O2 = (2Z,4E,7E)-2-hydroxy-6-oxonona-2,4,7-trienedioate + H(+) [RHEA:25054]
Member: 3-(3-hydroxy-phenyl)propanoic acid hydroxylase (EC 1.14.13.127). Genes: mhpA (C8256_18165, A0A2T2XYY2)
  3-(3-hydroxyphenyl)propanoate + NADH + O2 + H(+) = 3-(2,3-dihydroxyphenyl)propanoate + NAD(+) + H2O [RHEA:24785]
  (2E)-3-(3-hydroxyphenyl)prop-2-enoate + NADH + O2 + H(+) = (2E)-3-(2,3-dihydroxyphenyl)prop-2-enoate + NAD(+) + H2O [RHEA:27846]
Member: 3-phenylpropanoate dioxygenase (EC 1.14.12.19). Genes: hcaE (C8256_00270, A0A2T2Y7G2)
  (E)-cinnamate + NADH + O2 + H(+) = (2E)-3-(cis-5,6-dihydroxycyclohexa-1,3-dien-1-yl)prop-2-enoate + NAD(+) [RHEA:25058]
  3-phenylpropanoate + NADH + O2 + H(+) = 3-(cis-5,6-dihydroxycyclohexa-1,3-dien-1-yl)propanoate + NAD(+) [RHEA:20357]
Member: 2-hydroxy-6-oxonona-2,4-dienedioate hydrolase (EC 3.7.1.14). Genes: mhpC (C8256_18155, A0A2T2XYT5)
  (2Z,4E,7E)-2-hydroxy-6-oxonona-2,4,7-trienedioate + H2O = (2Z)-2-hydroxypenta-2,4-dienoate + fumarate + H(+) [RHEA:34191]
  (2Z,4E)-2-hydroxy-6-oxonona-2,4-dienedioate + H2O = (2Z)-2-hydroxypenta-2,4-dienoate + succinate + H(+) [RHEA:34187]
